DUMP biosynthesis in Micromonospora acroterricola

Class: Pyrimidine metabolism. Proteins placed by automatic annotation (unreviewed entries).

Sub-pathway: dUMP from dCTP
Step 1 of 1: dCTP deaminase (dUMP-forming) (EC 3.5.4.30). Genes: dcd (DKT68_19045, A0A317CXZ4)
  dCTP + 2 H2O = dUMP + NH4(+) + diphosphate [RHEA:19205]

Sub-pathway: dUMP from dCTP (dUTP route)
Step 2 of 2: dUTP diphosphatase (EC 3.6.1.23). Genes: dut (DKT68_20900, A0A317D2T3)
  dUTP + H2O = dUMP + diphosphate + H(+) [RHEA:10248]
